Organism: Streptomyces kanamyceticus. Proteins placed by automatic annotation (unreviewed entries).

Sub-pathway: IMP from 5-formamido-1-(5-phospho-D-ribosyl)imidazole-4-carboxamide
Step 1 of 1: IMP cyclohydrolase (EC 3.5.4.10); phosphoribosylaminoimidazolecarboxamide formyltransferase (EC 2.1.2.3). Genes: purH (CP970_16740, A0A5J6GCZ6)
  IMP + H2O = 5-formamido-1-(5-phospho-D-ribosyl)imidazole-4-carboxamide [RHEA:18445]
  (6R)-10-formyltetrahydrofolate + 5-amino-1-(5-phospho-beta-D-ribosyl)imidazole-4-carboxamide = 5-formamido-1-(5-phospho-D-ribosyl)imidazole-4-carboxamide + (6S)-5,6,7,8-tetrahydrofolate [RHEA:22192]

Sub-pathway: N(1)-(5-phospho-D-ribosyl)glycinamide from 5-phospho-alpha-D-ribose 1-diphosphate
Step 1 of 2: amidophosphoribosyltransferase (EC 2.4.2.14). Genes: purF (CP970_22595, A0A5J6GCQ0)
  5-phospho-beta-D-ribosylamine + L-glutamate + diphosphate = 5-phospho-alpha-D-ribose 1-diphosphate + L-glutamine + H2O [RHEA:14905]
Step 2 of 2: phosphoribosylamine--glycine ligase (EC 6.3.4.13). Genes: purD (CP970_22490, A0A5J6GFS6)
  5-phospho-beta-D-ribosylamine + glycine + ATP = N(1)-(5-phospho-beta-D-ribosyl)glycinamide + ADP + phosphate + H(+) [RHEA:17453]

Sub-pathway: N(2)-formyl-N(1)-(5-phospho-D-ribosyl)glycinamide from N(1)-(5-phospho-D-ribosyl)glycinamide (10-formyl THF route)
Step 1 of 1: phosphoribosylglycinamide formyltransferase 1 (EC 2.1.2.2). Genes: purN (CP970_16745, A0A5J6GB83)
  N(1)-(5-phospho-beta-D-ribosyl)glycinamide + (6R)-10-formyltetrahydrofolate = N(2)-formyl-N(1)-(5-phospho-beta-D-ribosyl)glycinamide + (6S)-5,6,7,8-tetrahydrofolate + H(+) [RHEA:15053]

Sub-pathway: 5-amino-1-(5-phospho-D-ribosyl)imidazole from N(2)-formyl-N(1)-(5-phospho-D-ribosyl)glycinamide
Step 1 of 2: phosphoribosylformylglycinamidine synthase (EC 6.3.5.3). Genes: purL (CP970_22560, A0A5J6GDX5), purS (CP970_22550, A0A5J6GH41)
  N(2)-formyl-N(1)-(5-phospho-beta-D-ribosyl)glycinamide + L-glutamine + ATP + H2O = 2-formamido-N(1)-(5-O-phospho-beta-D-ribosyl)acetamidine + L-glutamate + ADP + phosphate + H(+) [RHEA:17129]
Step 1 of 2: phosphoribosylformylglycinamidine synthase (EC 6.3.5.3); glutaminase (EC 3.5.1.2). Genes: purQ (CP970_22555, A0A5J6GFT7)
  N(2)-formyl-N(1)-(5-phospho-beta-D-ribosyl)glycinamide + L-glutamine + ATP + H2O = 2-formamido-N(1)-(5-O-phospho-beta-D-ribosyl)acetamidine + L-glutamate + ADP + phosphate + H(+) [RHEA:17129]
  L-glutamine + H2O = L-glutamate + NH4(+) [RHEA:15889]
Step 2 of 2: phosphoribosylformylglycinamidine cyclo-ligase (EC 6.3.3.1). Genes: purM (CP970_22600, A0A5J6GBX6)
  2-formamido-N(1)-(5-O-phospho-beta-D-ribosyl)acetamidine + ATP = 5-amino-1-(5-phospho-beta-D-ribosyl)imidazole + ADP + phosphate + H(+) [RHEA:23032]

Sub-pathway: 5-amino-1-(5-phospho-D-ribosyl)imidazole-4-carboxylate from 5-amino-1-(5-phospho-D-ribosyl)imidazole (N5-CAIR route)
Step 1 of 2: 5-(carboxyamino)imidazole ribonucleotide synthase (EC 6.3.4.18). Genes: purK (CP970_26265, A0A5J6GHQ6)
  5-amino-1-(5-phospho-beta-D-ribosyl)imidazole + hydrogencarbonate + ATP = 5-carboxyamino-1-(5-phospho-D-ribosyl)imidazole + ADP + phosphate + 2 H(+) [RHEA:19317]
Step 2 of 2: 5-(carboxyamino)imidazole ribonucleotide mutase (EC 5.4.99.18). Genes: purE (CP970_26270, A0A5J6GFP3)
  5-carboxyamino-1-(5-phospho-D-ribosyl)imidazole + H(+) = 5-amino-1-(5-phospho-D-ribosyl)imidazole-4-carboxylate [RHEA:13193]

Sub-pathway: 5-amino-1-(5-phospho-D-ribosyl)imidazole-4-carboxamide from 5-amino-1-(5-phospho-D-ribosyl)imidazole-4-carboxylate
Step 1 of 2: phosphoribosylaminoimidazolesuccinocarboxamide synthase (EC 6.3.2.6). Genes: purC (CP970_22505, A0A5J6GHE5)
  5-amino-1-(5-phospho-D-ribosyl)imidazole-4-carboxylate + L-aspartate + ATP = (2S)-2-[5-amino-1-(5-phospho-beta-D-ribosyl)imidazole-4-carboxamido]succinate + ADP + phosphate + 2 H(+) [RHEA:22628]
Step 2 of 2: adenylosuccinate lyase (EC 4.3.2.2). Genes: CP970_40875 (A0A5J6GR07)
  N(6)-(1,2-dicarboxyethyl)-AMP = fumarate + AMP [RHEA:16853]
  (2S)-2-[5-amino-1-(5-phospho-beta-D-ribosyl)imidazole-4-carboxamido]succinate = 5-amino-1-(5-phospho-beta-D-ribosyl)imidazole-4-carboxamide + fumarate [RHEA:23920]

Sub-pathway: formate from 10-formyl-5,6,7,8-tetrahydrofolate
Step 1 of 1: formyltetrahydrofolate deformylase (EC 3.5.1.10). Genes: purU (CP970_24495, A0A5J6GII6)
  (6R)-10-formyltetrahydrofolate + H2O = (6S)-5,6,7,8-tetrahydrofolate + formate + H(+) [RHEA:19833]

Pathway: IMP biosynthesis via de novo pathway (purine metabolism) in Streptomyces kanamyceticus.
